Viral life cycle - HIV-1 - Streptomyces clavuligerus
KEGG pathway sclf03250
Organism: Streptomyces clavuligerus (Prokaryotes > Bacteria > Actinomycetota > Streptomyces)
Genes are placed on KEGG's reference pathway by orthology. The organism may not use every step.
Class: Genetic Information Processing > Information processing in viruses

[Genes]
- BB341_13890: cyclophilin [K03767; EC 5.2.1.8]
